Glycerophospholipid metabolism in Diplorickettsia massiliensis 20B
Subsystem of EMBL GEMs Diplorickettsia massiliensis 20B, a genome-scale metabolic model of Diplorickettsia massiliensis 20B. It holds 108 reactions and 8 genes.
The model file names no subsystems; reactions are grouped by the subsystem or pathway that their identifiers have in BiGG, VMH, KEGG or MetaCyc, so a group may be only a fragment of its pathway.

1. Acyl-(acyl carrier protein):phosphate acyltransferase (C12:0) (ACPPAT120)
   Dodecanoyl-ACP (n-C12:0ACP) + H+ + Phosphate -> Acyl carrier protein + Dodecanoly-phosphate (n-C12:0)  (cytosol)

2. Acyl-phosphate:glycerol-3-phosphate acyltransferase (C12:0) (APG3PAT120)
   Dodecanoly-phosphate (n-C12:0) + Glycerol 3-phosphate -> 1-dodecanoyl-sn-glycerol 3-phosphate + H+ + Phosphate  (cytosol)
   Genes: WP_010598462.1

3. 1-tetradecanoyl-sn-glycerol 3-phosphate O-acyltransferase (n-C12:0) (AGPAT120), EC 2.3.1.51
   1-dodecanoyl-sn-glycerol 3-phosphate + Dodecanoyl-ACP (n-C12:0ACP) -> Acyl carrier protein + 1,2-didodecanoyl-sn-glycerol 3-phosphate  (cytosol)

4. CDP-diacylglycerol synthetase (n-C12:0) (DASYN120), EC 2.7.7.41
   CTP + H+ + 1,2-didodecanoyl-sn-glycerol 3-phosphate -> CDP-1,2-didodecanoylglycerol + Diphosphate  (cytosol)
   Genes: WP_010598148.1

5. Phosphatidylglycerol synthase (n-C12:0) (PGSA120), EC 2.7.8.5
   CDP-1,2-didodecanoylglycerol + Glycerol 3-phosphate -> CMP + H+ + Phosphatidylglycerophosphate (didodecanoyl, n-C12:0)  (cytosol)
   Genes: WP_010598159.1

6. Phosphatidylglycerol phosphate phosphatase (n-C14:0) (PGPP120), EC 3.1.3.27
   H2O + Phosphatidylglycerophosphate (didodecanoyl, n-C12:0) -> Phosphatidylglycerol (didodecanoyl, n-C12:0) + Phosphate  (cytosol)
   Genes: WP_010597422.1

7. Phosphatidylserine syntase (n-C12:0) (PSSA120), EC 2.7.8.8
   CDP-1,2-didodecanoylglycerol + L-Serine -> CMP + H+ + Phosphatidylserine (didodecanoyl, n-C12:0)  (cytosol)

8. Phosphatidylserine decarboxylase (n-C12:0) (PSD120), EC 4.1.1.65
   H+ + Phosphatidylserine (didodecanoyl, n-C12:0) -> CO2 + Phosphatidylethanolamine (didodecanoyl, n-C12:0)  (cytosol)
   Genes: WP_083827669.1

9. Acyl-(acyl carrier protein):phosphate acyltransferase (C14:0) (ACPPAT140)
   H+ + Myristoyl-ACP (n-C14:0ACP) + Phosphate -> Acyl carrier protein + Tetradecanoyl-phosphate (n-C14:0)  (cytosol)

10. Acyl-phosphate:glycerol-3-phosphate acyltransferase (C14:0) (APG3PAT140)
   Glycerol 3-phosphate + Tetradecanoyl-phosphate (n-C14:0) -> 1-tetradecanoyl-sn-glycerol 3-phosphate + H+ + Phosphate  (cytosol)
   Genes: WP_010598462.1

11. 1-tetradecanoyl-sn-glycerol 3-phosphate O-acyltransferase (n-C14:0) (AGPAT140), EC 2.3.1.51
   1-tetradecanoyl-sn-glycerol 3-phosphate + Myristoyl-ACP (n-C14:0ACP) -> Acyl carrier protein + 1,2-ditetradecanoyl-sn-glycerol 3-phosphate  (cytosol)

12. CDP-diacylglycerol synthetase (n-C14:0) (DASYN140), EC 2.7.7.41
   CTP + H+ + 1,2-ditetradecanoyl-sn-glycerol 3-phosphate -> CDP-1,2-ditetradecanoylglycerol + Diphosphate  (cytosol)
   Genes: WP_010598148.1

13. Phosphatidylglycerol synthase (n-C14:0) (PGSA140)
   CDP-1,2-ditetradecanoylglycerol + Glycerol 3-phosphate -> CMP + H+ + Phosphatidylglycerophosphate (ditetradecanoyl, n-C14:0)  (cytosol)
   Genes: WP_010598159.1

14. Phosphatidylserine syntase (n-C14:0) (PSSA140)
   CDP-1,2-ditetradecanoylglycerol + L-Serine -> CMP + H+ + Phosphatidylserine (ditetradecanoyl, n-C14:0)  (cytosol)

15. Phosphatidylserine decarboxylase (n-C14:0) (PSD140)
   H+ + Phosphatidylserine (ditetradecanoyl, n-C14:0) -> CO2 + Phosphatidylethanolamine (ditetradecanoyl, n-C14:0)  (cytosol)
   Genes: WP_083827669.1

16. Acyl-(acyl carrier protein):phosphate acyltransferase (C14:1) (ACPPAT141)
   H+ + Phosphate + Cis-tetradec-7-enoyl-[acyl-carrier protein] (n-C14:1) -> Acyl carrier protein + Tetradecanoyl-phosphate (n-C14:1)  (cytosol)

17. Acyl-phosphate:glycerol-3-phosphate acyltransferase (C14:1) (APG3PAT141)
   Glycerol 3-phosphate + Tetradecanoyl-phosphate (n-C14:1) -> 1-tetradec-7-enoyl-sn-glycerol 3-phosphate + H+ + Phosphate  (cytosol)
   Genes: WP_010598462.1

18. 1-tetradec-7-enoyl-sn-glycerol 3-phosphate O-acyltransferase (n-C14:1) (AGPAT141), EC 2.3.1.51
   1-tetradec-7-enoyl-sn-glycerol 3-phosphate + Cis-tetradec-7-enoyl-[acyl-carrier protein] (n-C14:1) -> Acyl carrier protein + 1,2-ditetradec-7-enoyl-sn-glycerol 3-phosphate  (cytosol)

19. CDP-diacylglycerol synthetase (n-C14:1) (DASYN141), EC 2.7.7.41
   CTP + H+ + 1,2-ditetradec-7-enoyl-sn-glycerol 3-phosphate -> CDP-1,2-ditetradec-7-enoylglycerol + Diphosphate  (cytosol)
   Genes: WP_010598148.1

20. Phosphatidylglycerol synthase (n-C14:1) (PGSA141)
   CDP-1,2-ditetradec-7-enoylglycerol + Glycerol 3-phosphate -> CMP + H+ + Phosphatidylglycerophosphate (ditetradec-7-enoyl, n-C14:1)  (cytosol)
   Genes: WP_010598159.1

21. Phosphatidylserine syntase (n-C14:1) (PSSA141)
   CDP-1,2-ditetradec-7-enoylglycerol + L-Serine -> CMP + H+ + Phosphatidylserine (ditetradec-7-enoyl, n-C14:1)  (cytosol)

22. Phosphatidylserine decarboxylase (n-C14:1) (PSD141)
   H+ + Phosphatidylserine (ditetradec-7-enoyl, n-C14:1) -> CO2 + Phosphatidylethanolamine (ditetradec-7-enoyl, n-C14:1)  (cytosol)
   Genes: WP_083827669.1

23. Acyl-(acyl carrier protein):phosphate acyltransferase (C16:0) (ACPPAT160)
   H+ + Palmitoyl-ACP (n-C16:0ACP) + Phosphate -> Acyl carrier protein + Hexadecanoyl-phosphate (n-C16:0)  (cytosol)

24. Acyl-phosphate:glycerol-3-phosphate acyltransferase (C16:0) (APG3PAT160)
   Glycerol 3-phosphate + Hexadecanoyl-phosphate (n-C16:0) -> 1-hexadecanoyl-sn-glycerol 3-phosphate + H+ + Phosphate  (cytosol)
   Genes: WP_010598462.1

25. 1-hexadecanoyl-sn-glycerol 3-phosphate O-acyltransferase (n-C16:0) (AGPAT160), EC 2.3.1.51
   1-hexadecanoyl-sn-glycerol 3-phosphate + Palmitoyl-ACP (n-C16:0ACP) -> Acyl carrier protein + 1,2-dihexadecanoyl-sn-glycerol 3-phosphate  (cytosol)

26. CDP-diacylglycerol synthetase (n-C16:0) (DASYN160), EC 2.7.7.41
   CTP + H+ + 1,2-dihexadecanoyl-sn-glycerol 3-phosphate -> CDP-1,2-dihexadecanoylglycerol + Diphosphate  (cytosol)
   Genes: WP_010598148.1

27. Phosphatidylglycerol synthase (n-C16:0) (PGSA160), EC 2.7.8.5
   CDP-1,2-dihexadecanoylglycerol + Glycerol 3-phosphate -> CMP + H+ + Phosphatidylglycerophosphate (dihexadecanoyl, n-C16:0)  (cytosol)
   Genes: WP_010598159.1

28. Phosphatidylglycerol phosphate phosphatase (n-C16:0) (PGPP160), EC 3.1.3.27
   H2O + Phosphatidylglycerophosphate (dihexadecanoyl, n-C16:0) -> Phosphatidylglycerol (dihexadecanoyl, n-C16:0) + Phosphate  (cytosol)
   Genes: WP_010597422.1

29. Phosphatidylserine syntase (n-C16:0) (PSSA160), EC 2.7.8.8
   CDP-1,2-dihexadecanoylglycerol + L-Serine -> CMP + H+ + Phosphatidylserine (dihexadecanoyl, n-C16:0)  (cytosol)

30. Phosphatidylserine decarboxylase (n-C16:0) (PSD160), EC 4.1.1.65
   H+ + Phosphatidylserine (dihexadecanoyl, n-C16:0) -> CO2 + Phosphatidylethanolamine (dihexadecanoyl, n-C16:0)  (cytosol)
   Genes: WP_083827669.1

31. Acyl-(acyl carrier protein):phosphate acyltransferase (C16:1) (ACPPAT161)
   H+ + Cis-hexadec-9-enoyl-[acyl-carrier protein] (n-C16:1) + Phosphate -> Acyl carrier protein + Hexadecanoyl-phosphate (n-C16:1)  (cytosol)

32. Acyl-phosphate:glycerol-3-phosphate acyltransferase (C16:1) (APG3PAT161)
   Glycerol 3-phosphate + Hexadecanoyl-phosphate (n-C16:1) -> 1-hexadec-9-enoyl-sn-glycerol 3-phosphate + H+ + Phosphate  (cytosol)
   Genes: WP_010598462.1

33. 1-hexadec-7-enoyl-sn-glycerol 3-phosphate O-acyltransferase (n-C16:1) (AGPAT161), EC 2.3.1.51
   1-hexadec-9-enoyl-sn-glycerol 3-phosphate + Cis-hexadec-9-enoyl-[acyl-carrier protein] (n-C16:1) -> Acyl carrier protein + 1,2-dihexadec-9-enoyl-sn-glycerol 3-phosphate  (cytosol)

34. CDP-diacylglycerol synthetase (n-C16:1) (DASYN161), EC 2.7.7.41
   CTP + H+ + 1,2-dihexadec-9-enoyl-sn-glycerol 3-phosphate -> CDP-1,2-dihexadec-9-enoylglycerol + Diphosphate  (cytosol)
   Genes: WP_010598148.1

35. Phosphatidylglycerol synthase (n-C16:1) (PGSA161), EC 2.7.8.5
   CDP-1,2-dihexadec-9-enoylglycerol + Glycerol 3-phosphate -> CMP + H+ + Phosphatidylglycerophosphate (dihexadec-9-enoyl, n-C16:1)  (cytosol)
   Genes: WP_010598159.1

36. Phosphatidylglycerol phosphate phosphatase (n-C16:1) (PGPP161), EC 3.1.3.27
   H2O + Phosphatidylglycerophosphate (dihexadec-9-enoyl, n-C16:1) -> Phosphatidylglycerol (dihexadec-9-enoyl, n-C16:1) + Phosphate  (cytosol)
   Genes: WP_010597422.1

37. Phosphatidylserine syntase (n-C16:1) (PSSA161), EC 2.7.8.8
   CDP-1,2-dihexadec-9-enoylglycerol + L-Serine -> CMP + H+ + Phosphatidylserine (dihexadec-9-enoyl, n-C16:1)  (cytosol)

38. Phosphatidylserine decarboxylase (n-C16:1) (PSD161), EC 4.1.1.65
   H+ + Phosphatidylserine (dihexadec-9-enoyl, n-C16:1) -> CO2 + Phosphatidylethanolamine (dihexadec-9enoyl, n-C16:1)  (cytosol)
   Genes: WP_083827669.1

39. Acyl-(acyl carrier protein):phosphate acyltransferase (C18:0) (ACPPAT180)
   H+ + Octadecanoyl-ACP (n-C18:0ACP) + Phosphate -> Acyl carrier protein + Octadecanoyl-phosphate (n-C18:0)  (cytosol)

40. Acyl-phosphate:glycerol-3-phosphate acyltransferase (C18:0) (APG3PAT180)
   Glycerol 3-phosphate + Octadecanoyl-phosphate (n-C18:0) -> 1-octadecanoyl-sn-glycerol 3-phosphate + H+ + Phosphate  (cytosol)
   Genes: WP_010598462.1

41. 1-octadecanoyl-sn-glycerol 3-phosphate O-acyltransferase (n-C18:0) (AGPAT180), EC 2.3.1.51
   1-octadecanoyl-sn-glycerol 3-phosphate + Octadecanoyl-ACP (n-C18:0ACP) -> Acyl carrier protein + 1,2-dioctadecanoyl-sn-glycerol 3-phosphate  (cytosol)

42. CDP-diacylglycerol synthetase (n-C18:0) (DASYN180), EC 2.7.7.41
   CTP + H+ + 1,2-dioctadecanoyl-sn-glycerol 3-phosphate -> CDP-1,2-dioctadecanoylglycerol + Diphosphate  (cytosol)
   Genes: WP_010598148.1

43. Phosphatidylglycerol synthase (n-C18:0) (PGSA180), EC 2.7.8.5
   CDP-1,2-dioctadecanoylglycerol + Glycerol 3-phosphate -> CMP + H+ + Phosphatidylglycerophosphate (dioctadecanoyl, n-C18:0)  (cytosol)
   Genes: WP_010598159.1

44. Phosphatidylglycerol phosphate phosphatase (n-C18:0) (PGPP180), EC 3.1.3.27
   H2O + Phosphatidylglycerophosphate (dioctadecanoyl, n-C18:0) -> Phosphatidylglycerol (dioctadecanoyl, n-C18:0) + Phosphate  (cytosol)
   Genes: WP_010597422.1

45. Phosphatidylserine syntase (n-C18:0) (PSSA180), EC 2.7.8.8
   CDP-1,2-dioctadecanoylglycerol + L-Serine -> CMP + H+ + Phosphatidylserine (dioctadecanoyl, n-C18:0)  (cytosol)

46. Phosphatidylserine decarboxylase (n-C18:0) (PSD180), EC 4.1.1.65
   H+ + Phosphatidylserine (dioctadecanoyl, n-C18:0) -> CO2 + Phosphatidylethanolamine (dioctadecanoyl, n-C18:0)  (cytosol)
   Genes: WP_083827669.1

47. Acyl-(acyl carrier protein):phosphate acyltransferase (C18:1) (ACPPAT181)
   H+ + Cis-octadec-11-enoyl-[acyl-carrier protein] (n-C18:1) + Phosphate -> Acyl carrier protein + Octadecanoyl-phosphate (n-C18:1)  (cytosol)

48. Acyl-phosphate:glycerol-3-phosphate acyltransferase (C18:1) (APG3PAT181)
   Glycerol 3-phosphate + Octadecanoyl-phosphate (n-C18:1) -> 1-octadec-11-enoyl-sn-glycerol 3-phosphate + H+ + Phosphate  (cytosol)
   Genes: WP_010598462.1

49. 1-octadec-7-enoyl-sn-glycerol 3-phosphate O-acyltransferase (n-C18:1) (AGPAT181), EC 2.3.1.51
   1-octadec-11-enoyl-sn-glycerol 3-phosphate + Cis-octadec-11-enoyl-[acyl-carrier protein] (n-C18:1) -> Acyl carrier protein + 1,2-dioctadec-11-enoyl-sn-glycerol 3-phosphate  (cytosol)

50. CDP-diacylglycerol synthetase (n-C18:1) (DASYN181), EC 2.7.7.41
   CTP + H+ + 1,2-dioctadec-11-enoyl-sn-glycerol 3-phosphate -> CDP-1,2-dioctadec-11-enoylglycerol + Diphosphate  (cytosol)
   Genes: WP_010598148.1

51. Phosphatidylglycerol synthase (n-C18:1) (PGSA181), EC 2.7.8.5
   CDP-1,2-dioctadec-11-enoylglycerol + Glycerol 3-phosphate -> CMP + H+ + Phosphatidylglycerophosphate (dioctadec-11-enoyl, n-C18:1)  (cytosol)
   Genes: WP_010598159.1

52. Phosphatidylglycerol phosphate phosphatase (n-C18:1) (PGPP181), EC 3.1.3.27
   H2O + Phosphatidylglycerophosphate (dioctadec-11-enoyl, n-C18:1) -> Phosphatidylglycerol (dioctadec-11-enoyl, n-C18:1) + Phosphate  (cytosol)
   Genes: WP_010597422.1

53. Phosphatidylserine syntase (n-C18:1) (PSSA181), EC 2.7.8.8
   CDP-1,2-dioctadec-11-enoylglycerol + L-Serine -> CMP + H+ + Phosphatidylserine (dioctadec-11-enoyl, n-C18:1)  (cytosol)

54. Phosphatidylserine decarboxylase (n-C18:1) (PSD181), EC 4.1.1.65
   H+ + Phosphatidylserine (dioctadec-11-enoyl, n-C18:1) -> CO2 + Phosphatidylethanolamine (dioctadec-11-enoyl, n-C18:1)  (cytosol)
   Genes: WP_083827669.1

55. Aldose reductase (acetol) (ALR4x)
   Acetol + H+ + Nicotinamide adenine dinucleotide - reduced -> (R)-Propane-1,2-diol + Nicotinamide adenine dinucleotide  (cytosol)

56. Glycerol-3-phosphate dehydrogenase (NADP) (G3PD2_1), EC 1.1.1.94
   Dihydroxyacetone phosphate + H+ + Nicotinamide adenine dinucleotide phosphate - reduced -> Glycerol 3-phosphate + Nicotinamide adenine dinucleotide phosphate  (cytosol)
   Genes: WP_010598672.1

57. Lysophospholipase L2 (2-acylglycerophosphoethanolamine, n-C12:0) (LPLIPAL2E120)
   2-Acyl-sn-glycero-3-phosphoethanolamine (n-C12:0) + H2O -> Dodecanoate (n-C12:0) + Sn-Glycero-3-phosphoethanolamine + H+  (cytosol)

58. 2-acyl-glycerophospho-ethanolamine acyltransferase (n-C12:0) (2AGPEAT120)
   2-Acyl-sn-glycero-3-phosphoethanolamine (n-C12:0) + ATP + Dodecanoate (n-C12:0) -> AMP + Phosphatidylethanolamine (didodecanoyl, n-C12:0) + Diphosphate  (cytosol)
   Genes: WP_050816838.1

59. 2-acyl-glycerophospho-glycerol acyltransferase (n-C12:0) (2AGPGAT120)
   2-Acyl-sn-glycero-3-phosphoglycerol (n-C12:0) + ATP + Dodecanoate (n-C12:0) -> AMP + Phosphatidylglycerol (didodecanoyl, n-C12:0) + Diphosphate  (cytosol)
   Genes: WP_050816838.1

60. Glycerophosphodiester phosphodiesterase (Glycerophosphoethanolamine) (GPDDA2), EC 3.1.4.46
   Sn-Glycero-3-phosphoethanolamine + H2O -> Ethanolamine + Glycerol 3-phosphate + H+  (cytosol)
   Genes: WP_010597663.1

61. Lysophospholipase L2 (2-acylglycerophosphoethanolamine, n-C14:0) (LPLIPAL2E140)
   2-Acyl-sn-glycero-3-phosphoethanolamine (n-C14:0) + H2O -> Sn-Glycero-3-phosphoethanolamine + H+ + Tetradecanoate (n-C14:0)  (cytosol)

62. 2-acyl-glycerophospho-ethanolamine acyltransferase (n-C14:0) (2AGPEAT140)
   2-Acyl-sn-glycero-3-phosphoethanolamine (n-C14:0) + ATP + Tetradecanoate (n-C14:0) -> AMP + Phosphatidylethanolamine (ditetradecanoyl, n-C14:0) + Diphosphate  (cytosol)
   Genes: WP_050816838.1

63. 2-acyl-glycerophospho-glycerol acyltransferase (n-C14:0) (2AGPGAT140)
   2-Acyl-sn-glycero-3-phosphoglycerol (n-C14:0) + ATP + Tetradecanoate (n-C14:0) -> AMP + Phosphatidylglycerol (ditetradecanoyl, n-C14:0) + Diphosphate  (cytosol)
   Genes: WP_050816838.1

64. Lysophospholipase L2 (2-acylglycerophosphoethanolamine, n-C14:1) (LPLIPAL2E141)
   2-Acyl-sn-glycero-3-phosphoethanolamine (n-C14:1) + H2O -> Sn-Glycero-3-phosphoethanolamine + H+ + Tetradecenoate (n-C14:1)  (cytosol)

65. 2-acyl-glycerophospho-ethanolamine acyltransferase (n-C14:1) (2AGPEAT141)
   2-Acyl-sn-glycero-3-phosphoethanolamine (n-C14:1) + ATP + Tetradecenoate (n-C14:1) -> AMP + Phosphatidylethanolamine (ditetradec-7-enoyl, n-C14:1) + Diphosphate  (cytosol)
   Genes: WP_050816838.1

66. 2-acyl-glycerophospho-glycerol acyltransferase (n-C14:1) (2AGPGAT141)
   2-Acyl-sn-glycero-3-phosphoglycerol (n-C14:1) + ATP + Tetradecenoate (n-C14:1) -> AMP + Phosphatidylglycerol (ditetradec-7-enoyl, n-C14:1) + Diphosphate  (cytosol)
   Genes: WP_050816838.1

67. Lysophospholipase L2 (2-acylglycerophosphoethanolamine, n-C16:1) (LPLIPAL2E161)
   2-Acyl-sn-glycero-3-phosphoethanolamine (n-C16:1) + H2O -> Sn-Glycero-3-phosphoethanolamine + H+ + Hexadecenoate (n-C16:1)  (cytosol)

68. 2-acyl-glycerophospho-ethanolamine acyltransferase (n-C16:1) (2AGPEAT161)
   2-Acyl-sn-glycero-3-phosphoethanolamine (n-C16:1) + ATP + Hexadecenoate (n-C16:1) -> AMP + Phosphatidylethanolamine (dihexadec-9enoyl, n-C16:1) + Diphosphate  (cytosol)
   Genes: WP_050816838.1

69. 2-acyl-glycerophospho-glycerol acyltransferase (n-C16:1) (2AGPGAT161)
   2-Acyl-sn-glycero-3-phosphoglycerol (n-C16:1) + ATP + Hexadecenoate (n-C16:1) -> AMP + Phosphatidylglycerol (dihexadec-9-enoyl, n-C16:1) + Diphosphate  (cytosol)
   Genes: WP_050816838.1

70. Lysophospholipase L2 (2-acylglycerophosphoethanolamine, n-C18:1) (LPLIPAL2E181)
   2-Acyl-sn-glycero-3-phosphoethanolamine (n-C18:1) + H2O -> Sn-Glycero-3-phosphoethanolamine + H+ + Octadecenoate (n-C18:1)  (cytosol)

71. 2-acyl-glycerophospho-ethanolamine acyltransferase (n-C18:1) (2AGPEAT181)
   2-Acyl-sn-glycero-3-phosphoethanolamine (n-C18:1) + ATP + Octadecenoate (n-C18:1) -> AMP + Phosphatidylethanolamine (dioctadec-11-enoyl, n-C18:1) + Diphosphate  (cytosol)
   Genes: WP_050816838.1

72. 2-acyl-glycerophospho-glycerol acyltransferase (n-C18:1) (2AGPGAT181)
   2-Acyl-sn-glycero-3-phosphoglycerol (n-C18:1) + ATP + Octadecenoate (n-C18:1) -> AMP + Phosphatidylglycerol (dioctadec-11-enoyl, n-C18:1) + Diphosphate  (cytosol)
   Genes: WP_050816838.1

73. Lysophospholipase L2 (2-acylglycerophosphoglycerol, n-C12:0) (LPLIPAL2G120)
   2-Acyl-sn-glycero-3-phosphoglycerol (n-C12:0) + H2O -> Dodecanoate (n-C12:0) + Glycerophosphoglycerol + H+  (cytosol)

74. Glycerophosphodiester phosphodiesterase (Glycerophosphoglycerol) (GPDDA4), EC 3.1.4.46
   Glycerophosphoglycerol + H2O -> Glycerol + Glycerol 3-phosphate + H+  (cytosol)
   Genes: WP_010597663.1

75. Lysophospholipase L2 (2-acylglycerophosphoglycerol, n-C14:0) (LPLIPAL2G140)
   2-Acyl-sn-glycero-3-phosphoglycerol (n-C14:0) + H2O -> Glycerophosphoglycerol + H+ + Tetradecanoate (n-C14:0)  (cytosol)

76. Lysophospholipase L2 (2-acylglycerophosphoglycerol, n-C14:1) (LPLIPAL2G141)
   2-Acyl-sn-glycero-3-phosphoglycerol (n-C14:1) + H2O -> Glycerophosphoglycerol + H+ + Tetradecenoate (n-C14:1)  (cytosol)

77. Lysophospholipase L2 (2-acylglycerophosphoglycerol, n-C16:0) (LPLIPAL2G160)
   2-Acyl-sn-glycero-3-phosphoglycerol (n-C16:0) + H2O -> Glycerophosphoglycerol + H+ + Hexadecanoate (n-C16:0)  (cytosol)

78. 2-acyl-glycerophospho-ethanolamine acyltransferase (n-C16:0) (2AGPEAT160), EC 2.3.1.40
   2-Acyl-sn-glycero-3-phosphoethanolamine (n-C16:0) + ATP + Hexadecanoate (n-C16:0) -> AMP + Phosphatidylethanolamine (dihexadecanoyl, n-C16:0) + Diphosphate  (cytosol)
   Genes: WP_050816838.1

79. 2-acyl-glycerophospho-glycerol acyltransferase (n-C16:0) (2AGPGAT160)
   2-Acyl-sn-glycero-3-phosphoglycerol (n-C16:0) + ATP + Hexadecanoate (n-C16:0) -> AMP + Phosphatidylglycerol (dihexadecanoyl, n-C16:0) + Diphosphate  (cytosol)
   Genes: WP_050816838.1

80. Lysophospholipase L2 (2-acylglycerophosphoglycerol, n-C16:1) (LPLIPAL2G161)
   2-Acyl-sn-glycero-3-phosphoglycerol (n-C16:1) + H2O -> Glycerophosphoglycerol + H+ + Hexadecenoate (n-C16:1)  (cytosol)

81. Lysophospholipase L2 (2-acylglycerophosphoglycerol, n-C18:0) (LPLIPAL2G180)
   2-Acyl-sn-glycero-3-phosphoglycerol (n-C18:0) + H2O -> Glycerophosphoglycerol + H+ + Octadecanoate (n-C18:0)  (cytosol)

82. 2-acyl-glycerophospho-ethanolamine acyltransferase (n-C18:0) (2AGPEAT180), EC 2.3.1.40
   2-Acyl-sn-glycero-3-phosphoethanolamine (n-C18:0) + ATP + Octadecanoate (n-C18:0) -> AMP + Phosphatidylethanolamine (dioctadecanoyl, n-C18:0) + Diphosphate  (cytosol)
   Genes: WP_050816838.1

83. 2-acyl-glycerophospho-glycerol acyltransferase (n-C18:0) (2AGPGAT180)
   2-Acyl-sn-glycero-3-phosphoglycerol (n-C18:0) + ATP + Octadecanoate (n-C18:0) -> AMP + Phosphatidylglycerol (dioctadecanoyl, n-C18:0) + Diphosphate  (cytosol)
   Genes: WP_050816838.1

84. Lysophospholipase L2 (2-acylglycerophosphoglycerol, n-C18:1) (LPLIPAL2G181)
   2-Acyl-sn-glycero-3-phosphoglycerol (n-C18:1) + H2O -> Glycerophosphoglycerol + H+ + Octadecenoate (n-C18:1)  (cytosol)

85. Phosphatidylglycerol phosphate phosphatase (periplasm, n-C14:0) (PGPP120pp), EC 3.1.3.27
   H2O + Phosphatidylglycerophosphate (didodecanoyl, n-C12:0) -> Phosphatidylglycerol (didodecanoyl, n-C12:0) + Phosphate  (periplasm)
   Genes: WP_010597422.1

86. Phospholipase A1 (phosphatidylglycerol, n-C12:0) (periplasm) (PLIPA1G120pp)
   H2O + Phosphatidylglycerol (didodecanoyl, n-C12:0) -> 2-Acyl-sn-glycero-3-phosphoglycerol (n-C12:0) + Dodecanoate (n-C12:0) + H+  (periplasm)

87. Phosphatidylglycerol phosphate phosphatase (periplasm, n-C14:0) (PGPP140pp)
   H2O + Phosphatidylglycerophosphate (ditetradecanoyl, n-C14:0) -> Phosphatidylglycerol (ditetradecanoyl, n-C14:0) + Phosphate  (periplasm)

88. Phospholipase A1 (phosphatidylglycerol, n-C14:0) (periplasm) (PLIPA1G140pp)
   H2O + Phosphatidylglycerol (ditetradecanoyl, n-C14:0) -> 2-Acyl-sn-glycero-3-phosphoglycerol (n-C14:0) + H+ + Tetradecanoate (n-C14:0)  (periplasm)

89. Phosphatidylglycerol phosphate phosphatase (periplasm, n-C14:1) (PGPP141pp)
   H2O + Phosphatidylglycerophosphate (ditetradec-7-enoyl, n-C14:1) -> Phosphatidylglycerol (ditetradec-7-enoyl, n-C14:1) + Phosphate  (periplasm)

90. Phospholipase A1 (phosphatidylglycerol, n-C14:1) (periplasm) (PLIPA1G141pp)
   H2O + Phosphatidylglycerol (ditetradec-7-enoyl, n-C14:1) -> 2-Acyl-sn-glycero-3-phosphoglycerol (n-C14:1) + H+ + Tetradecenoate (n-C14:1)  (periplasm)

91. Phosphatidylglycerol phosphate phosphatase (periplasm, n-C16:0) (PGPP160pp), EC 3.1.3.27
   H2O + Phosphatidylglycerophosphate (dihexadecanoyl, n-C16:0) -> Phosphatidylglycerol (dihexadecanoyl, n-C16:0) + Phosphate  (periplasm)
   Genes: WP_010597422.1

92. Phospholipase A1 (phosphatidylglycerol, n-C16:0) (periplasm) (PLIPA1G160pp)
   H2O + Phosphatidylglycerol (dihexadecanoyl, n-C16:0) -> 2-Acyl-sn-glycero-3-phosphoglycerol (n-C16:0) + H+ + Hexadecanoate (n-C16:0)  (periplasm)

93. Phosphatidylglycerol phosphate phosphatase (periplasm, n-C16:1) (PGPP161pp), EC 3.1.3.27
   H2O + Phosphatidylglycerophosphate (dihexadec-9-enoyl, n-C16:1) -> Phosphatidylglycerol (dihexadec-9-enoyl, n-C16:1) + Phosphate  (periplasm)
   Genes: WP_010597422.1

94. Phospholipase A1 (phosphatidylglycerol, n-C16:1) (periplasm) (PLIPA1G161pp)
   H2O + Phosphatidylglycerol (dihexadec-9-enoyl, n-C16:1) -> 2-Acyl-sn-glycero-3-phosphoglycerol (n-C16:1) + H+ + Hexadecenoate (n-C16:1)  (periplasm)

95. Phosphatidylglycerol phosphate phosphatase (periplasm, n-C18:0) (PGPP180pp), EC 3.1.3.27
   H2O + Phosphatidylglycerophosphate (dioctadecanoyl, n-C18:0) -> Phosphatidylglycerol (dioctadecanoyl, n-C18:0) + Phosphate  (periplasm)
   Genes: WP_010597422.1

96. Phospholipase A1 (phosphatidylglycerol, n-C18:0) (periplasm) (PLIPA1G180pp)
   H2O + Phosphatidylglycerol (dioctadecanoyl, n-C18:0) -> 2-Acyl-sn-glycero-3-phosphoglycerol (n-C18:0) + H+ + Octadecanoate (n-C18:0)  (periplasm)

97. Phosphatidylglycerol phosphate phosphatase (periplasm, n-C18:1) (PGPP181pp), EC 3.1.3.27
   H2O + Phosphatidylglycerophosphate (dioctadec-11-enoyl, n-C18:1) -> Phosphatidylglycerol (dioctadec-11-enoyl, n-C18:1) + Phosphate  (periplasm)
   Genes: WP_010597422.1

98. Phospholipase A1 (phosphatidylglycerol, n-C18:1) (periplasm) (PLIPA1G181pp)
   H2O + Phosphatidylglycerol (dioctadec-11-enoyl, n-C18:1) -> 2-Acyl-sn-glycero-3-phosphoglycerol (n-C18:1) + H+ + Octadecenoate (n-C18:1)  (periplasm)

99. Phospholipase A1 (phosphatidylethanolamine, n-C12:0) (periplasm) (PLIPA1E120pp)
   H2O + Phosphatidylethanolamine (didodecanoyl, n-C12:0) -> 2-Acyl-sn-glycero-3-phosphoethanolamine (n-C12:0) + Dodecanoate (n-C12:0) + H+  (periplasm)

100. Phospholipase A1 (phosphatidylethanolamine, n-C14:0) (periplasm) (PLIPA1E140pp)
   H2O + Phosphatidylethanolamine (ditetradecanoyl, n-C14:0) -> 2-Acyl-sn-glycero-3-phosphoethanolamine (n-C14:0) + H+ + Tetradecanoate (n-C14:0)  (periplasm)

101. Phospholipase A1 (phosphatidylethanolamine, n-C14:1) (periplasm) (PLIPA1E141pp)
   H2O + Phosphatidylethanolamine (ditetradec-7-enoyl, n-C14:1) -> 2-Acyl-sn-glycero-3-phosphoethanolamine (n-C14:1) + H+ + Tetradecenoate (n-C14:1)  (periplasm)

102. Phospholipase A1 (phosphatidylethanolamine, n-C16:1) (periplasm) (PLIPA1E161pp)
   H2O + Phosphatidylethanolamine (dihexadec-9enoyl, n-C16:1) -> 2-Acyl-sn-glycero-3-phosphoethanolamine (n-C16:1) + H+ + Hexadecenoate (n-C16:1)  (periplasm)

103. Phospholipase A1 (phosphatidylethanolamine, n-C18:1) (periplasm) (PLIPA1E181pp)
   H2O + Phosphatidylethanolamine (dioctadec-11-enoyl, n-C18:1) -> 2-Acyl-sn-glycero-3-phosphoethanolamine (n-C18:1) + H+ + Octadecenoate (n-C18:1)  (periplasm)

104. Phospholipase A2 (phosphatidylethanolamine, n-C16:0) (periplasm) (PLIPA2E160pp)
   H2O + Phosphatidylethanolamine (dihexadecanoyl, n-C16:0) -> 1-Acyl-sn-glycero-3-phosphoethanolamine (n-C16:0) + H+ + Hexadecanoate (n-C16:0)  (periplasm)

105. Lysophospholipase L1 (2-acylglycerophosphoethanolamine, n-C16:0) (periplasm) (LPLIPAL1E160pp)
   1-Acyl-sn-glycero-3-phosphoethanolamine (n-C16:0) + H2O -> Sn-Glycero-3-phosphoethanolamine + H+ + Hexadecanoate (n-C16:0)  (periplasm)

106. Phospholipase A2 (phosphatidylethanolamine, n-C18:0) (periplasm) (PLIPA2E180pp)
   H2O + Phosphatidylethanolamine (dioctadecanoyl, n-C18:0) -> 1-Acyl-sn-glycero-3-phosphoethanolamine (n-C18:0) + H+ + Octadecanoate (n-C18:0)  (periplasm)

107. Lysophospholipase L1 (2-acylglycerophosphoethanolamine, n-C18:0) (periplasm) (LPLIPAL1E180pp)
   1-Acyl-sn-glycero-3-phosphoethanolamine (n-C18:0) + H2O -> Sn-Glycero-3-phosphoethanolamine + H+ + Octadecanoate (n-C18:0)  (periplasm)

108. Sulfite reductase (SO3R)
   5 H+ + 3 Nicotinamide adenine dinucleotide - reduced + Sulfite -> 3 H2O + Hydrogen sulfide + 3 Nicotinamide adenine dinucleotide  (cytosol)